Pathway: Lysosome - Leclercia pneumoniae
KEGG pathway lpnu04142
Organism: Leclercia pneumoniae (Prokaryotes > Bacteria > Enterobacteria > Leclercia)
Projected from a reference pathway through KEGG orthologs, so not all of it need apply to this organism.
Only part of this genome's gene assignments is listed here.
Class: Cellular Processes > Transport and catabolism

Genes
  KQ929_18280: beta-N-acetylhexosaminidase [K12373; EC 3.2.1.52]
